Exchange and demand reactions in Oceanobacillus oncorhynchi Oc5
Subsystem of EMBL GEMs Oceanobacillus oncorhynchi Oc5, a genome-scale metabolic model of Oceanobacillus oncorhynchi Oc5. It holds 190 reactions.

Boundary reactions, extracellular space, both ways: (S)-Propane-1,2-diol; D-Glucose; H2O; 2-Dehydro-D-gluconate; H+; 2 Hydroxymethyl phenol; L-Leucine; 3-Methylbutanoic acid; 4-Hydroxybenzaldehyde; 4-Hydroxybenzoate; L-Alanine; Chloride; L-Arabinose; L Arabinitol; Acetoacetate; Acetaldehyde; N-Acetyl-D-glucosamine; Acetate; Choline; N-Acetylneuraminate; Phosphate; Riboflavin; Adenosine; Inosine; Ammonium; 2-Oxoglutarate; L-Malate; D-Alanyl-D-alanine; D-Alanine; L-Glutamine; Glycine; Allantoin; Cys-Gly; Maltose; D Arabinose; Fe3+; Arbutin; L-Lysine; L-Aspartate; Potassium; L-Proline; Cellobiose; Methanol; Alpha Methyl D glucoside; Beta Methylglucoside; R R 2 3 Butanediol; Butanesulfonate; Butyrate (n-C4:0); Benzoate; Calcium; 1,5-Diaminopentane; Catechol; Cellulose (n=4 repeating units); Citrate; Magnesium; Mn2+; Co2+; Zinc; Succinate; Formate; CO2; L-Carnitine; Cytosine; Cu2+; Cu+; O2; L-Glutamate; Cytidine; Diacetyl; Deoxyadenosine; Decanoate (n-C10:0); Deoxycytidine; Dodecanoate (n-C12:0); 2-Dehydro-3-deoxy-D-gluconate; Deoxyguanosine; D-Lactate; Deoxyribose; D-Serine; Deoxyuridine; Celluose (n=500 repeating units, beta-1,4 glc); D-Galacturonate; Hexadecanoate (n-C16:0); Tetradecanoate (n-C14:0); Ethanolamine; Ethanesulfonate; Ethanesulfonate; Ethanol; H2; Fe2+; Folate; D-Fructose; Fumarate; D-Galactose; Galactitol; Reduced glutathione; D-Gluconate; D Gluconate; D-Glucuronate; Beta-1,3/1,4-glucan (Barley, n=1500, Glc beta1->3,4 Glc); Beta-1,3/1,4-glucan (Barley, n=6, Glc beta1->3,4 Glc); Beta-1,3/1,4-glucan (Barley, n=4, Glc beta1->3,4 Glc); Glycerol 3-phosphate; D-Glyceraldehyde; Glycine betaine; Glycolate; Glycogen; Glycerol; Oxidized glutathione; Hydrogen peroxide; Guanine; Hydrogen sulfide; Protoheme; Hexanesulfonate; 4-Hydroxyphenylacetate; Hydroquinone; Hypoxanthine; Taurine; Indole 3 acetaldehyde; L-Isoleucine; Myo-Inositol; Isethionic acid; Isethionate; Lactose; L-Cysteate; L-Lactate; D-Malate; Maltoheptaose; D-Mannose 1-phosphate; D-Mannose; Two linked disacharide pentapeptide murein units (uncrosslinked, middle of chain); Two disacharide linked murein units, pentapeptide crosslinked tetrapeptide (A2pm->D-ala) (middle of chain); Two disacharide linked murein units, pentapeptide corsslinked tripeptide (A2pm->A2pm) (middle of chain); Three linked disacharide pentapeptide murein units (uncrosslinked, middle of chain); Three disacharide linked murein units (pentapeptide crosslinked tetrapeptide (A2pm->D-ala) tetrapeptide corsslinked tetrapeptide (A2pm->D-ala)) (middle of chain); Two disacharide linked murein units, tetrapeptide corsslinked tetrapeptide (A2pm->D-ala) (middle of chain); Three disacharide linked murein units (tetrapeptide crosslinked tetrapeptide (A2pm->D-ala) & tetrapeptide corsslinked tetrapeptide (A2pm->D-ala)) (middle of chain); Two linked disacharide pentapeptide and tetrapeptide murein units (uncrosslinked, middle of chain); Two linked disacharide tetrapeptide murein units (uncrosslinked, middle of chain); Two linked disacharide tetrapeptide and tripeptide murein units (uncrosslinked, middle of chain); Two linked disacharide pentapeptide and tripeptide murein units (uncrosslinked, middle of chain); L-Methionine; L Methionine S oxide; D-Mannitol; Molybdate; Undecaprenyl-diphospho-N-acetylmuramoyl-(N-acetylglucosamine)-L-ala-D-glu-meso-2,6-diaminopimeloyl-D-ala-D-ala; Undecaprenyl diphosphate; Methanesulfonate; Nicotinate; Nitrite; Nitrate.

Boundary reactions, extracellular space, both ways: Nitric oxide; Uridine; Undecaprenyl diphosphate galactose-rhamnose-mannose-abequose-acetyl; Octanoate (n-C8:0); (R)-Pantothenate; Propionate (n-C3:0); L-Prolinylglycine; Putrescine; Pyruvate; Sulfate; Urate; L-Tryptophan; L-Tyrosine; L-Valine; Raffinose; Ribitol; Spermidine; Urea; D-Ribose; Salicin; D-Sorbitol; Sulfur; Sucrose; Sulfoacetate; L-tartrate; Thiamin; Thymidine; Thymine; Trimethylamine; Trimethylamine N-oxide; Toluene; Trehalose; Undecaprenyl phosphate; Uracil; Xanthine; Xanthosine; D-Xylose.

Boundary reactions, cytosol, leaves the system: Bis-molybdopterin guanine dinucleotide; (2R,4S)-2-methyl-2,3,3,4-tetrahydroxytetrahydrofuran; Siroheme.